LPS O-antigen biosynthesis in Paramixta manurensis

Class: Bacterial outer membrane biogenesis. Proteins placed by automatic annotation (unreviewed entries).

Member: UDP-N-acetylglucosamine--undecaprenyl-phosphate N-acetylglucosaminephosphotransferase (EC 2.7.8.33). Genes: wecA (PMPD1_2838, A0A6M8UAT9), wecA (PMPD1_4269, A0A6M8UMY4)
  di-trans,octa-cis-undecaprenyl phosphate + UDP-N-acetyl-alpha-D-glucosamine = N-acetyl-alpha-D-glucosaminyl-di-trans,octa-cis-undecaprenyl diphosphate + UMP [RHEA:28090]
